PlantSEED subsystem: F0F1-type ATP synthase (mitochondrial)

Organism: Ostreococcus lucimarinus. PlantSEED functional roles with their genes and reactions; genes were assigned by protein similarity to curated Arabidopsis enzymes.

ATP synthase alpha chain (EC 3.6.3.14)
  genes: 30441
  ADP [inside] + Phosphate [inside] + 4 H+ [outside] <=> H2O [inside] + ATP [inside] + 3 H+ [inside]
ATP synthase beta chain (EC 3.6.3.14)
  genes: 119590, 12247
  ADP [inside] + Phosphate [inside] + 4 H+ [outside] <=> H2O [inside] + ATP [inside] + 3 H+ [inside]
ATP synthase delta' chain (EC 3.6.3.14)
  genes: 35127
  ADP [inside] + Phosphate [inside] + 4 H+ [outside] <=> H2O [inside] + ATP [inside] + 3 H+ [inside]
ATP synthase epsilon chain (EC 3.6.3.14)
  genes: 32630
  ADP [inside] + Phosphate [inside] + 4 H+ [outside] <=> H2O [inside] + ATP [inside] + 3 H+ [inside]
ATP synthase gamma chain (EC 3.6.3.14)
  genes: 29009
  ADP [inside] + Phosphate [inside] + 4 H+ [outside] <=> H2O [inside] + ATP [inside] + 3 H+ [inside]

Class: Energy; Nucleic acids